Pathway: ABC transporters - Macrosteles quadrilineatus (aster leafhopper)
KEGG pathway mqu02010
Organism: Macrosteles quadrilineatus (aster leafhopper) (Eukaryotes > Animals > Insects > other Insecta)
The steps and any description are KEGG's general ones. This genome's genes are matched to them by orthology.
Class: Environmental Information Processing > Membrane transport

The ATP-binding cassette (ABC) transporters form one of the largest known protein families, and are widespread in bacteria, archaea, and eukaryotes. They couple ATP hydrolysis to active transport of a wide variety of substrates such as ions, sugars, lipids, sterols, peptides, proteins, and drugs. The structure of a prokaryotic ABC transporter usually consists of three components; typically two integral membrane proteins each having six transmembrane segments, two peripheral proteins that bind and hydrolyze ATP, and a periplasmic (or lipoprotein) substrate-binding protein. Many of the genes for the three components form operons as in fact observed in many bacterial and archaeal genomes. On the other hand, in a typical eukaryotic ABC transporter, the membrane spanning protein and the ATP-binding protein are fused, forming a multi-domain protein with the membrane-spanning domain (MSD) and the nucleotide-binding domain (NBD).

## Genes
* 128991495: phospholipid-transporting ATPase ABCA1-like [K05641]
* 128999487: phospholipid-transporting ATPase ABCA1-like isoform X1 [K05641]
* 129000433: ATP-binding cassette sub-family
* 128996300: retinal-specific phospholipid-transporting ATPase ABCA4-like [K05643]
* 128996315: phospholipid-transporting ATPase ABCA3-like [K05643]
* 128996316: retinal-specific phospholipid-transporting ATPase ABCA4-like isoform X1 [K05643]
* 128997335: phospholipid-transporting ATPase ABCA1-like isoform X1 [K05643]
* 128997438: phospholipid-transporting ATPase ABCA1-like [K05643]
* 129000078: phospholipid-transporting ATPase ABCA1-like [K05643]
* 128996414: mitochondrial potassium channel ATP-binding subunit-like [K05655]
* 128997010: mitochondrial potassium channel ATP-binding subunit-like [K05655]
* 128986458: ATP-binding cassette sub-family [K05657]
* 128985635: multidrug resistance protein homolog 49-like [K05658; EC 7.6.2.2]
* 128987925: multidrug resistance protein homolog 49-like isoform X1 [K05658; EC 7.6.2.2]
* 129003156: ATP-dependent translocase ABCB1-like isoform X1 [K05659; EC 7.6.2.2]
* 128988439: ATP-binding cassette sub-family
* 128988643: ATP-binding cassette sub-family
* ABCB7 (128987759): iron-sulfur clusters transporter ABCB7, mitochondrial isoform X1 [K05662]
* MRP (128986849): multidrug resistance-associated protein 1 isoform X1 [K05665; EC 7.6.2.3]
